Organism: Paranoxybacillus vitaminiphilus. Proteins placed by automatic annotation (unreviewed entries).

Member: 3-hydroxyacyl-CoA dehydrogenase (EC 1.1.1.35). Genes: B0I26_10933 (A0A327YCB0)
  a (3S)-3-hydroxyacyl-CoA + NAD(+) = a 3-oxoacyl-CoA + NADH + H(+) [RHEA:22432]

Pathway: fatty acid beta-oxidation (lipid metabolism) in Paranoxybacillus vitaminiphilus.
